Organism: Setaria italica
Source: MapMan bin assignment (PLAZA 5.0)

Genes assigned to this bin (1):
- Seita.5G327700

MapMan bin: Cellular respiration > oxidative phosphorylation > NADH dehydrogenase complex > non-core modules > alpha subcomplex > component NDUFA7
Identifier: 2.4.1.4.1.6
Parent bin: Cellular respiration > oxidative phosphorylation > NADH dehydrogenase complex > non-core modules > alpha subcomplex
